# Spinocerebellar ataxia - Felis catus (domestic cat)
KEGG pathway fca05017
Organism: Felis catus (domestic cat) (Eukaryotes > Animals > Mammals > Carnivora)
Genes are placed on KEGG's reference pathway by orthology. The organism may not use every step.
Class: Human Diseases > Neurodegenerative disease

The autosomal dominant spinocerebellar ataxias (SCAs) are a group of progressive neurodegenerative diseases characterised by loss of balance and motor coordination due to the primary dysfunction of the cerebellum. Compelling evidence points to major aetiological roles for transcriptional dysregulation, protein aggregation and clearance, autophagy, the ubiquitin-proteasome system, alterations of calcium homeostasis, mitochondria defects, toxic RNA gain-of-function mechanisms and eventual cell death with apoptotic features of neurons during SCA disease progression.

Interactions and regulation (reference wiring, genes placed by orthology)
  L-Glutamate activates GRM1 and GRIA1/GRIA2/GRIA3.
  GRM1 activates GNAQ.
  GNAQ activates PLCB4 group (PLCB4, PLCB2, PLCB1, PLCB3).
  PLCB4 group activates Diacylglycerol and D-myo-Inositol 1,4,5-trisphosphate.
  D-myo-Inositol 1,4,5-trisphosphate activates ITPR1/ITPR2/ITPR3.
  Diacylglycerol activates PRKCA/PRKCB/PRKCG.
  PRKCA/PRKCB/PRKCG has lost its interaction with TRPC3.
  Calcium cation activates RYR1.
  ATXN2L/ATXN2/ATXN3 activates ITPR1/ITPR2/ITPR3.
  PDYN activates GRIN1 group (GRIN1, GRIN2A, GRIN2B, GRIN2C, GRIN2D, GRIN3A, GRIN3B).
  OMA1 activates OPA1.
  PRKCA/PRKCB/PRKCG inhibits TRPC3.
  SPTBN2 inhibits GRM1.
  ATXN3 indirectly inhibits the complex of PSMA6 group (PSMA6, PSMA2, PSMA4, PSMA7, PSMA8, PSMA5, PSMA1, PSMA3, PSMB6, PSMB7, PSMB3, PSMB2, PSMB5, PSMB1, PSMB4) + PSMC2 group (PSMC2, PSMC1, PSMC4, PSMC6, PSMC3, PSMC5, PSMD2, PSMD1, PSMD3, PSMD9, PSMD12, PSMD11, PSMD6, PSMD7, PSMD13, PSMD4, PSMD14, PSMD8, ADRM1, SEM1, 101082405 [PSMC1], 101086493 [SHFM1], 111560594 [SHFM1]).
  The complex of ERN1 + TRAF2 activates MAP3K5.
  MAP3K5 activates MAPK9/MAPK8/MAPK10.
  ATXN1/ATXN1L inhibits KAT5.
  The complex of KAT5 + RORA has lost its interaction with ITPR1, ATP2A1/ATP2A3/ATP2A2, TRPC3, SLC1A6 and GRM1.
  AMBRA1 activates BECN2/BECN1 by phosphorylation.
  ATXN3 has lost its interaction with BECN2/BECN1.
  PUM1/PUM2 has lost its interaction with ATXN1/ATXN1L.
  MTOR inhibits ULK1/ULK2 by phosphorylation.
  PIK3C3 activates 1-Phosphatidyl-1D-myo-inositol 3-phosphate.
  1-Phosphatidyl-1D-myo-inositol 3-phosphate activates WIPI1/WIPI2.
  ATG2A/ATG2B binds WIPI1/WIPI2.
  TBP/TBPL2/TBPL1 has lost its interaction with XBP1 and MYOD1.
  TBP/TBPL2/TBPL1 inhibits RBPJL/RBPJ, SP1, GTF2B and NFYA.
  RELN activates VLDLR.
  VLDLR binds DAB1.
  DAB1 activates PIK3CB group (PIK3CB, PIK3CD, PIK3CA, PIK3R1, PIK3R3, PIK3R2).
  PIK3CB group activates AKT2/AKT1/AKT3.

Genes
  PIK3C3 (101099249): LOW QUALITY PROTEIN: phosphatidylinositol 3-kinase catalytic subunit type 3 [K00914; EC 2.7.1.137]
  PIK3CB (101091892): LOW QUALITY PROTEIN: phosphatidylinositol 4,5-bisphosphate 3-kinase catalytic subunit beta isoform [K00922; EC 2.7.1.153]
  PIK3CD (101094274): phosphatidylinositol 4,5-bisphosphate 3-kinase catalytic subunit delta isoform isoform X1 [K00922; EC 2.7.1.153]
  PIK3CA (101097413): phosphatidylinositol 4,5-bisphosphate 3-kinase catalytic subunit alpha isoform [K00922; EC 2.7.1.153]
  PIK3R1 (100271864): phosphatidylinositol 3-kinase regulatory subunit alpha isoform X3 [K02649]
  PIK3R3 (101093286): phosphatidylinositol 3-kinase regulatory subunit gamma isoform X1 [K02649]
  PIK3R2 (101093586): phosphatidylinositol 3-kinase regulatory subunit beta [K02649]
  PRKCA (101086433): protein kinase C alpha type isoform X1 [K02677; EC 2.7.11.13]
  PSMA1 (101093640): proteasome subunit alpha type-1 isoform X1 [K02725; EC 3.4.25.1]
  PSMA2 (101088226): proteasome subunit alpha type-2 [K02726; EC 3.4.25.1]
  PSMA3 (101097403): proteasome subunit alpha type-3 isoform X1 [K02727; EC 3.4.25.1]
  PSMA4 (101084967): proteasome subunit alpha type-4 [K02728; EC 3.4.25.1]
  PSMA5 (101098808): proteasome subunit alpha type-5 [K02729; EC 3.4.25.1]
  PSMA6 (101090365): proteasome subunit alpha type-6 isoform X1 [K02730; EC 3.4.25.1]
  PSMA7 (101084949): proteasome subunit alpha type-7 [K02731; EC 3.4.25.1]
  PSMA8 (101101091): proteasome subunit alpha type-7-like [K02731; EC 3.4.25.1]
  PSMB1 (101101060): proteasome subunit beta type-1 [K02732; EC 3.4.25.1]
  PSMB2 (101086664): proteasome subunit beta type-2 isoform X1 [K02734; EC 3.4.25.1]
  PSMB3 (101087282): proteasome subunit beta type-3 [K02735; EC 3.4.25.1]
  PSMB4 (101099992): proteasome subunit beta type-4 [K02736; EC 3.4.25.1]
  PSMB5 (101092368): proteasome subunit beta type-5 [K02737; EC 3.4.25.1]
  PSMB6 (101091823): proteasome subunit beta type-6 [K02738; EC 3.4.25.1]
  PSMB7 (101081009): proteasome subunit beta type-7 isoform X2 [K02739; EC 3.4.25.1]
  PSMD2 (101095190): 26S proteasome non-ATPase regulatory subunit 2 [K03028]
  PSMD4 (101098564): 26S proteasome non-ATPase regulatory subunit 4 isoform X2 [K03029]
  PSMD14 (101095118): 26S proteasome non-ATPase regulatory subunit 14 [K03030]
  PSMD8 (101095457): 26S proteasome non-ATPase regulatory subunit 8 [K03031]
  PSMD1 (101082082): 26S proteasome non-ATPase regulatory subunit 1 [K03032]
  PSMD3 (101094305): 26S proteasome non-ATPase regulatory subunit 3 isoform X2 [K03033]
  PSMD12 (101100851): 26S proteasome non-ATPase regulatory subunit 12 [K03035]
  PSMD11 (101091665): 26S proteasome non-ATPase regulatory subunit 11 [K03036]
  PSMD6 (101085106): 26S proteasome non-ATPase regulatory subunit 6 [K03037]
  PSMD7 (101098912): 26S proteasome non-ATPase regulatory subunit 7 [K03038]
  PSMD13 (101101591): 26S proteasome non-ATPase regulatory subunit 13 [K03039]
  PSMC2 (101086215): 26S proteasome regulatory subunit 7 [K03061]
  101082405: LOW QUALITY PROTEIN: 26S proteasome regulatory subunit 4-like [K03062]
  PSMC1 (101094025): 26S proteasome regulatory subunit 4 [K03062]
  PSMC4 (101090224): 26S proteasome regulatory subunit 6B isoform X1 [K03063]
  PSMC6 (101098797): 26S proteasome regulatory subunit 10B [K03064]
  PSMC3 (101095435): 26S proteasome regulatory subunit 6A [K03065]
  PSMC5 (101097360): 26S proteasome regulatory subunit 8 isoform X2 [K03066]
  TBP (101084200): TATA-box-binding protein [K03120]
  TBPL2 (101093111): TATA box-binding protein-like protein 2 [K03120]
  TBPL1 (101098461): TATA box-binding protein-like protein 1 isoform X1 [K03120]
  GTF2B (101081913): transcription initiation factor IIB [K03124]
  TRAF2 (101096363): TNF receptor-associated factor 2 isoform X1 [K03173; EC 2.3.2.27]
  CACNA1A (101094827): LOW QUALITY PROTEIN: voltage-dependent P/Q-type calcium channel subunit alpha-1A [K04344]
  MAP3K5 (101082912): mitogen-activated protein kinase kinase kinase 5 isoform X1 [K04426; EC 2.7.11.25]
  MAPK9 (101084765): mitogen-activated protein kinase 9 isoform X1 [K04440; EC 2.7.11.24]
  MAPK8 (101091310): mitogen-activated protein kinase 8 isoform X1 [K04440; EC 2.7.11.24]
  MAPK10 (101101463): mitogen-activated protein kinase 10 isoform X1 [K04440; EC 2.7.11.24]
  AKT2 (100499544): RAC-beta serine/threonine-protein kinase isoform X1 [K04456; EC 2.7.11.1]
  AKT1 (101087931): RAC-alpha serine/threonine-protein kinase [K04456; EC 2.7.11.1]
  AKT3 (101092818): RAC-gamma serine/threonine-protein kinase isoform X2 [K04456; EC 2.7.11.1]
  GRM1 (101094104): metabotropic glutamate receptor 1 isoform X2 [K04603]
  GNAQ (101094708): guanine nucleotide-binding protein G(q) subunit alpha isoform X2 [K04634]
  SP1 (101100227): transcription factor Sp1 [K04684]
  KCNC3 (101099418): LOW QUALITY PROTEIN: potassium voltage-gated channel subfamily C member 3 [K04889]
  KCND3 (101095595): potassium voltage-gated channel subfamily D member 3 isoform X1 [K04893]
  ITPR1 (101100546): inositol 1,4,5-trisphosphate receptor type 1 isoform X3 [K04958]
  ITPR2 (101101230): inositol 1,4,5-trisphosphate receptor type 2 isoform X1 [K04959]
  ITPR3 (101087993): LOW QUALITY PROTEIN: inositol 1,4,5-trisphosphate receptor type 3 [K04960]
  RYR1 (101094224): LOW QUALITY PROTEIN: ryanodine receptor 1 [K04961]
  TRPC3 (101087919): short transient receptor potential channel 3 isoform X1 [K04966]
  GRIA1 (101097621): glutamate receptor 1 isoform X2 [K05197]
  GRIA2 (101088234): glutamate receptor 2 isoform X1 [K05198]
  GRIA3 (101089925): glutamate receptor 3 isoform X1 [K05199]
  GRIN1 (101082021): glutamate receptor ionotropic, NMDA 1 isoform X1 [K05208]
  GRIN2A (101086110): glutamate receptor ionotropic, NMDA 2A [K05209]
  GRIN2B (101094356): glutamate receptor ionotropic, NMDA 2B [K05210]
  GRIN2C (101091740): glutamate receptor ionotropic, NMDA 2C isoform X1 [K05211]
  GRIN2D (101095061): glutamate receptor ionotropic, NMDA 2D isoform X1 [K05212]
  GRIN3A (101098262): glutamate receptor ionotropic, NMDA 3A [K05213]
  GRIN3B (101094736): glutamate receptor ionotropic, NMDA 3B [K05214]
  SLC1A6 (101098776): excitatory amino acid transporter 4 isoform X1 [K05617]
  ATP2A1 (101091492): sarcoplasmic/endoplasmic reticulum calcium ATPase 1 isoform X2 [K05853; EC 7.2.2.10]
  ATP2A3 (101101678): sarcoplasmic/endoplasmic reticulum calcium ATPase 3 isoform X1 [K05853; EC 7.2.2.10]
  ATP2A2 (493691): sarcoplasmic/endoplasmic reticulum calcium ATPase 2 [K05853; EC 7.2.2.10]
  PLCB4 (101090005): 1-phosphatidylinositol 4,5-bisphosphate phosphodiesterase beta-4 isoform X1 [K05858; EC 3.1.4.11]
  PLCB2 (101090942): 1-phosphatidylinositol 4,5-bisphosphate phosphodiesterase beta-2 isoform X1 [K05858; EC 3.1.4.11]
  PLCB1 (101092262): 1-phosphatidylinositol 4,5-bisphosphate phosphodiesterase beta-1 isoform X1 [K05858; EC 3.1.4.11]
  PLCB3 (101092961): 1-phosphatidylinositol 4,5-bisphosphate phosphodiesterase beta-3 isoform X1 [K05858; EC 3.1.4.11]
  VDAC1 (101098515): voltage-dependent anion-selective channel protein 1 [K05862]
  102899304: LOW QUALITY PROTEIN: voltage-dependent anion-selective channel protein 1-like [K05862]
  SLC25A5 (101082635): ADP/ATP translocase 2 [K05863]
  SLC25A31 (101086294): ADP/ATP translocase 4 [K05863]
  101095941: solute carrier family 25 (mitochondrial adenine nucleotide translocator), member 4/5/6/31 [K05863]
  SLC25A4 (101096309): ADP/ATP translocase 1 [K05863]
  SLC25A6 (101100868): ADP/ATP translocase 3 [K05863]
  111558717: ADP/ATP translocase 2 [K05863]
  RBPJL (101088656): recombining binding protein suppressor of hairless-like protein isoform X1 [K06053]
  RBPJ (101100207): recombining binding protein suppressor of hairless isoform X2 [K06053]
  RELN (101085703): reelin isoform X3 [K06249; EC 3.4.21.-]
  ADRM1 (101097227): proteasomal ubiquitin receptor ADRM1 [K06691]
  PSMD9 (101093051): 26S proteasome non-ATPase regulatory subunit 9 [K06693]
  MTOR (101098152): serine/threonine-protein kinase mTOR isoform X1 [K07203; EC 2.7.11.1]
  NFYA (101098871): nuclear transcription factor Y subunit alpha isoform X6 [K08064]
  ULK2 (101083981): LOW QUALITY PROTEIN: serine/threonine-protein kinase ULK2 [K08269; EC 2.7.11.1]
  ATG13 (101089141): autophagy-related protein 13 isoform X1 [K08331]
  PIK3R4 (101091893): phosphoinositide 3-kinase regulatory subunit 4 [K08333; EC 2.7.11.1]
  BECN2 (101094563): beclin-2 [K08334]
  BECN1 (101101015): beclin-1 isoform X2 [K08334]
  RORA (101099721): nuclear receptor ROR-alpha isoform X3 [K08532]
  101088122: cytochrome c-like [K08738]
  101088339: cytochrome c [K08738]
  101094614: cytochrome c [K08738]
  101098213: cytochrome c [K08738]
  101100947: cytochrome c [K08738]
  109503558: cytochrome c [K08738]
  ERN1 (101084148): serine/threonine-protein kinase/endoribonuclease IRE1 isoform X1 [K08852; EC 2.7.11.1, 3.1.26.-]
  AFG3L2 (101097676): AFG3-like protein 2 [K08956; EC 3.4.24.-]
  XBP1 (101092150): LOW QUALITY PROTEIN: X-box-binding protein 1 [K09027]
  MYOD1 (101097667): myoblast determination protein 1 [K09064]
  PPIF (101099589): peptidyl-prolyl cis-trans isomerase F, mitochondrial isoform X5 [K09565; EC 5.2.1.8]
  101086493: LOW QUALITY PROTEIN: 26S proteasome complex subunit SEM1 [K10881]
  SEM1 (101094744): 26S proteasome complex subunit SEM1 [K10881]
  111560594: 26S proteasome complex subunit SEM1-like [K10881]
  KAT5 (101099586): histone acetyltransferase KAT5 isoform X2 [K11304; EC 2.3.1.48]
  ATXN3 (101096738): ataxin-3 isoform X3 [K11863; EC 3.4.22.-]
  NOP56 (101099455): nucleolar protein 56 [K14564]
  VDAC2 (101092793): voltage-dependent anion-selective channel protein 2 [K15040]
  VDAC3 (101099117): voltage-dependent anion-selective channel protein 3 isoform X1 [K15041]
  102902352: LOW QUALITY PROTEIN: voltage-dependent anion-selective channel protein 3-like [K15041]
  PDYN (101084530): proenkephalin-B [K15840]
  OPA1 (101086671): optic atrophy protein 1 [K17079; EC 3.6.5.5]
  RB1CC1 (101091994): RB1-inducible coiled-coil protein 1 isoform X1 [K17589]
  TWNK (101093964): twinkle mtDNA helicase [K17680; EC 5.6.2.3]
  ATG14 (101092860): beclin 1-associated autophagy-related key regulator [K17889]
  ATG2A (101080739): autophagy-related protein 2 homolog A isoform X1 [K17906]
  ATG2B (101090948): autophagy-related protein 2 homolog B isoform X1 [K17906]
  WIPI1 (101088378): WD repeat domain phosphoinositide-interacting protein 1 isoform X1 [K17908]
  WIPI2 (101095300): WD repeat domain phosphoinositide-interacting protein 2 isoform X1 [K17908]
  PUM1 (101093375): pumilio RNA-binding family [K17943]
  PUM2 (101099630): pumilio RNA-binding family [K17943]
  AMBRA1 (101088613): activating molecule in BECN1-regulated autophagy protein 1 isoform X1 [K17985]
  ATXN10 (101095351): ataxin-10 [K19323]
  BEAN1 (101084757): protein BEAN1 [K19324]
  PRKCB (101088970): protein kinase C beta type isoform X3 [K19662; EC 2.7.11.13]
  PRKCG (101082196): protein kinase C gamma type [K19663; EC 2.7.11.13]
  ATG101 (101098308): autophagy-related protein 101 [K19730]
  VLDLR (101101092): very low-density lipoprotein receptor isoform X1 [K20053]
  DAB1 (101099483): disabled homolog 1 isoform X1 [K20054]
  CIC (101084406): LOW QUALITY PROTEIN: protein capicua homolog [K20225]
  MCU (101083455): LOW QUALITY PROTEIN: calcium uniporter protein, mitochondrial [K20858]
  NRBF2 (101082779): nuclear receptor-binding factor 2 isoform X1 [K21246]
  ULK1 (101098658): serine/threonine-protein kinase ULK1 [K21357; EC 2.7.11.1]
  OMA1 (101100067): metalloendopeptidase OMA1, mitochondrial isoform X1 [K23010; EC 3.4.24.-]
  ATXN1 (101092268): ataxin-1 [K23616]
  ATXN1L (101101276): ataxin-1-like [K23616]
  ATXN2L (101094314): ataxin-2-like protein isoform X13 [K23625]
  ATXN2 (101101418): ataxin-2 isoform X5 [K23625]
  FGF14 (101082119): fibroblast growth factor 14 isoform X1 [K23920]
  SPTBN2 (101089045): spectrin beta chain, non-erythrocytic 2 isoform X2 [K23932]
